C5-Branched dibasic acid metabolism - Campylobacter jejuni subsp. jejuni NCTC 11168 = ATCC 700819
KEGG pathway cje00660
Organism: Campylobacter jejuni subsp. jejuni NCTC 11168 = ATCC 700819 (Prokaryotes > Bacteria > Campylobacterota > Campylobacter)
Projected from a reference pathway through KEGG orthologs, so not all of it need apply to this organism.
Class: Metabolism > Carbohydrate metabolism

Isoleucine biosynthesis, pyruvate => 2-oxobutanoate (module M00535, partly present):
(1) Pyruvate => (R)-2-Methylmalate. Reaction R07399. No gene is listed for this step.
(2) (R)-2-Methylmalate <=> 2-Methylmaleate. (R)-2-Methylmalate <=> 2-Methylmaleate + H2O (R03896, EC 4.2.1.35). Catalysed by 3-isopropylmalate/(R)-2-methylmalate dehydratase large subunit: leuC (Cj1717c); 3-isopropylmalate/(R)-2-methylmalate dehydratase small subunit: leuD (Cj1716c).
(3) 2-Methylmaleate <=> D-erythro-3-Methylmalate. 2-Methylmaleate + H2O <=> D-erythro-3-Methylmalate (R03898, EC 4.2.1.35). Catalysed by 3-isopropylmalate/(R)-2-methylmalate dehydratase large subunit: leuC; 3-isopropylmalate/(R)-2-methylmalate dehydratase small subunit: leuD.
(4) D-erythro-3-Methylmalate <=> 2-Oxobutanoate. 2-Oxobutanoate + CO2 + NADH + H+ <=> D-erythro-3-Methylmalate + NAD+ (R00994, EC 1.1.1.85). Catalysed by 3-isopropylmalate dehydrogenase: leuB (Cj1718c).

Further reactions:
  Pyruvate => (S)-2-Acetolactate. (S)-2-Acetolactate + CO2 <=> 2 Pyruvate (R00226, EC 2.2.1.6). Catalysed by acetolactate synthase I/II/III large subunit: ilvI (Cj0574); acetolactate synthase I/III small subunit: ilvH (Cj0575).
  Itaconate <=> Itaconyl-CoA. ATP + Itaconate + CoA <=> ADP + Orthophosphate + Itaconyl-CoA (R02404, EC 6.2.1.5). Catalysed by succinyl-CoA synthetase alpha subunit: sucD (Cj0534); succinyl-CoA synthetase beta subunit: sucC (Cj0533).
